A KEGG organism pathway
Organism: Alligator sinensis (Chinese alligator) (Eukaryotes > Animals > Reptiles > Crocodylia)
Genes are placed on KEGG's reference pathway by orthology. The organism may not use every step.

Interactions and regulation (reference wiring, genes placed by orthology)
* Key: -> activation, -| inhibition, => induced expression, =| repressed expression, --- binding, -+- dissociation, ..> indirect effect, -/- lost interaction, ... state change.
* 3',5'-Cyclic AMP -> RAPGEF2; PRKACA/PRKACB
* RAPGEF2 -> HRAS group (HRAS, KRAS, NRAS, RRAS2, RRAS, MRAS, 112547860 [KRAS])
* HRAS group -> BRAF; RAF1
* HRAS group is linked to MAP3K1 (relation type not given)
* RAF1 phosphorylates MAP2K1 and MAP2K2
* MAP2K2 phosphorylates MAPK1/102375250 [ERK]
* MAPK1/102375250 [ERK] --- LAMTOR3
* MAPK1/102375250 [ERK] phosphorylates MAPT, STMN1, PLA2G4A group (PLA2G4A, PLA2G4C, 102377714 [PLA2G4], 102383974 [PLA2G4], 102384716 [PLA2G4], 102384971 [PLA2G4], 102385224 [PLA2G4], 102385462 [PLA2G4], 102385707 [PLA2G4], 102385959 [PLA2G4], 102386211 [PLA2G4], 102386454 [PLA2G4], 102387013 [PLA2G4], 112548143 [PLA2G4]), MKNK1/102379044 [MKNK], RPS6KA1 group (RPS6KA1, RPS6KA3, RPS6KA2, 102368134 [RPS6KA]), ELK1, ELK4 and the complex of MYC + MAX
* LAMTOR3 --- MAP2K1; MAP2K2
* MAP2K1 phosphorylates MAPK1/102375250 [ERK]
* RPS6KA1 group phosphorylates ATF4
* MKNK1/102379044 [MKNK] phosphorylates ATF4
* BRAF phosphorylates MAP2K1 and MAP2K2
* MAP3K1 phosphorylates CHUK/IKBKB/IKBKG, MAP2K4, MAP2K1 and MAP2K2
* CHUK/IKBKB/IKBKG ..> NFKB1 group (NFKB1, NFKB2, RELA, RELB)
* MAP2K4 --- MAPK8IP3; CRKL/CRK; FLNA; ARRB2/102385555 [ARRB]
* MAP2K4 phosphorylates MAPK9/MAPK8/102374542 [JNK]
* MAPK8IP3 --- MAP3K1
* MAPK9/MAPK8/102374542 [JNK] --- MAPK8IP3; CRKL/CRK
* MAPK9/MAPK8/102374542 [JNK] phosphorylates JUN/FOS, ELK1 and TP53
* MAPK9/MAPK8/102374542 [JNK] -| NFATC1; NFATC3 (phosphorylation)
* PRKACA/PRKACB phosphorylates RAP1A/RAP1B
* RAP1A/RAP1B -> BRAF
* Diacylglycerol -> PRKCA/PRKCB/PRKCG; PRKACA/PRKACB
* PRKCA/PRKCB/PRKCG phosphorylates HRAS group and RAF1
* CACNA1A group (CACNA1A, CACNA1B, CACNA1C, CACNA1D, CACNA1E, CACNA1F, CACNA1H, CACNA1I, CACNA1S, CACNA2D1, CACNA2D2, CACNA2D3, CACNA2D4, CACNB1, CACNB2, CACNB3, CACNB4, CACNG1, CACNG2, CACNG3, CACNG4, CACNG5, CACNG6, CACNG7, CACNG8, 102382057 [CACNA1G]) is linked to RASGRF1/RASGRF2 and RASGRP1 group (RASGRP1, RASGRP2, RASGRP3, RASGRP4) via Calcium cation
* RASGRP1 group -> HRAS group
* RASGRF1/RASGRF2 -> HRAS group
* EGF group (EGF, TGFA, EREG, AREG, FGF1, FGF2, FGF20, FGF6, FGF22, FGF16, FGF17, FGF5, FGF18, FGF8, FGF4, FGF9, FGF3, FGF10, FGF19, FGF21, FGF23, NGF, BDNF, NTF3, INS, IGF1, IGF2, PDGFA, PDGFB, PDGFC, PDGFD, CSF1, KITLG, FLT3LG, VEGFA, PGF, VEGFC, HGF, ANGPT1, ANGPT2, ANGPT4, EFNA3, EFNA4, EFNA5, EFNA2, EFNA1, GDNF, NRTN, PSPN, 102374510 [ANGPT2]) -> EGFR group (EGFR, ERBB2, ERBB3, ERBB4, FGFR1, FGFR2, FGFR3, FGFR4, NGFR, NTRK1, INSR, IGF1R, PDGFRA, PDGFRB, CSF1R, KIT, FLT3, FLT1, FLT4, KDR, MET, TEK, EPHA2, RET, 102378300 [NGFR], 102372380 [NTRK2], 102368462 [FLT1])
* GNA12/GNG12 -> RASA2
* RASA2 -| HRAS group
* SOS1/SOS2 --- GRB2
* SOS1/SOS2 -> HRAS group
* GRB2 --- EGFR group
* NF1 -| HRAS group
* RASA1 -| HRAS group
* PTPRR group (PTPRR, PTPN5, PTPN7, DUSP3) -| MAPK1/102375250 [ERK] (dephosphorylation)
* DUSP1 group (DUSP1, DUSP4, DUSP5, DUSP7, DUSP8, DUSP16, DUSP6, DUSP10, 102368798 [DUSP9]) -| MAPK1/102375250 [ERK] (dephosphorylation)
* HSPA8/102368266 [HSPA1_6_8]/102368981 [HSPA1_6_8] -| MAPK9/MAPK8/102374542 [JNK]
* PPP3CC group (PPP3CC, PPP3CB, PPP3CA, PPP3R1) dephosphorylates NFATC1 and NFATC3
* the complex of SRF + ELK4 + ELK1 => FOS
* SRF --- ELK1; ELK4
* CDC42 group (CDC42, RAC2, RAC3, 102384525 [RAC1]) -> MAP3K1; PAK1/PAK2
* PAK1/PAK2 phosphorylates MAP3K3 group (MAP3K3, 102379289 [MAP3K2], 102381161 [MAP3K2], 102368863 [MAP3K3])
* MAP4K4 phosphorylates MAP3K1
* MAP4K3 phosphorylates MAP3K1
* MAP3K9/MAP3K21 phosphorylates MAP2K7
* MAP2K7 --- MAPK8IP3
* MAP2K7 phosphorylates MAPK9/MAPK8/102374542 [JNK]
* MAP3K8 phosphorylates MAP3K14, CHUK/IKBKB/IKBKG, MAP2K1 and MAP2K2
* MAP3K14 ..> NFKB1 group
* MAP3K14 phosphorylates CHUK/IKBKB/IKBKG
* PPM1A -| MAP2K3; MAP2K6; MAP2K7; MAP2K4 (dephosphorylation)
* MAP2K6 phosphorylates MAPK12 group (MAPK12, MAPK11, MAPK13, MAPK14)
* MAPK12 group phosphorylates ATF2, ELK1, TP53, ELK4, DDIT3, MAX, MEF2C, MAPKAPK5, MAPKAPK2/MAPKAPK3, RPS6KA5/102371867 [RPS6KA4] and CDC25B
* RPS6KA5/102371867 [RPS6KA4] phosphorylates ATF4
* MAPKAPK2/MAPKAPK3 phosphorylates HSPB1 and ATF4
* MAPKAPK5 phosphorylates HSPB1
* MAP2K3 phosphorylates MAPK12 group
* MAPK8IP1/MAPK8IP2 --- MAPK9/MAPK8/102374542 [JNK]; MAP2K7; MAP3K11; MAP4K1
* MAP4K1 phosphorylates MAP3K11
* MAP3K11 --- MAPK8IP3
* MAP3K11 phosphorylates MAP2K7
* DUSP4 group (DUSP4, DUSP5, DUSP7, DUSP8, DUSP16, DUSP10, 102368798 [DUSP9]) -| MAPK9/MAPK8/102374542 [JNK]; MAPK12 group (dephosphorylation)
* MECOM -| MAPK9/MAPK8/102374542 [JNK]
* 102378738 [TNF] -> TNFRSF1A
* TNFRSF1A is linked to B3GNT9 (relation type not given)
* B3GNT9 -> TRAF2
* B3GNT9 -> CASP3 (indirect effect)
* CASP3 -> STK4/102371773 [STK3]; PAK1/PAK2; MAP3K1
* TRAF2 -> MAP3K5; MAP3K1; TAB1
* TAB1 -> MAP3K7
* MAP3K7 phosphorylates MAP3K14, CHUK/IKBKB/IKBKG, MAP2K3, MAP2K6 and NLK
* MAP3K5 phosphorylates MAP2K3 and MAP2K6
* 102369595 [IL1B]/112547978 [IL1B] -> IL1RAP/102377912 [IL1R1]
* IL1RAP/102377912 [IL1R1] -> MYD88
* MYD88 -> IRAK1/IRAK4
* IRAK1/IRAK4 -> TRAF6 (indirect effect)
* TRAF6 --- TAB1
* TGFB1/TGFB2/TGFB3 -> TGFBR2/TGFBR1/102371879 [TGFBR2]
* TGFBR2/TGFBR1/102371879 [TGFBR2] -> DAXX
* DAXX -> MAP3K5
* FAS -> DAXX
* MAP3K12/MAP3K13 phosphorylates MAP2K7
* MAP3K20 phosphorylates MAP2K7
* MAP3K6 phosphorylates MAP2K3 and MAP2K6
* AKT1/AKT2/AKT3 -| MAP3K5; MAP2K4 (phosphorylation)
* PTPRR group -| MAPK9/MAPK8/102374542 [JNK]; MAPK12 group (dephosphorylation)
* GADD45G/GADD45A/GADD45B -> MAP3K4
* MAP3K4 -> MAP2K3; MAP2K6 (phosphorylation)
* TAB2 --- TRAF6
* TAB2 -> MAP3K7
* ECSIT --- TRAF6
* TAOK2/TAOK3/TAOK1 -> MAP2K3; MAP2K6 (phosphorylation)
* PPM1B -| MAP3K7 (dephosphorylation)
* 102374839 [PPP5C] -| MAP3K5 (dephosphorylation)
* MAP2K5 phosphorylates MAPK7
* MAPK7 phosphorylates NR4A1

Genes
* CASP3 (102383553): caspase-3 [K02187; EC 3.4.22.56]
* DAXX (102371840): death domain-associated protein 6 [K02308]
* NFKB1 (102369946): nuclear factor NF-kappa-B p105 subunit isoform X1 [K02580]
* NGF (102380366): nerve growth factor, beta [K02582]
* 102378300: tumor necrosis factor receptor superfamily member 16 [K02583]
* NGFR (102378692): tumor necrosis factor receptor superfamily member 16 [K02583]
* PRKCA (102377784): protein kinase C alpha type isoform X1 [K02677; EC 2.7.11.13]
* HRAS (102380807): GTPase HRas [K02833]
* SOS1 (102382733): son of sevenless homolog 1 isoform X1 [K03099]
* SOS2 (102387180): LOW QUALITY PROTEIN: son of sevenless homolog 2 [K03099]
* 102378738: tumor necrosis factor [K03156]
* TNFRSF1A (102378637): tumor necrosis factor receptor superfamily member 1A [K03158]
* B3GNT9 (102386161): UDP-GlcNAc:betaGal beta-1,3-N-acetylglucosaminyltransferase 9 isoform X2 [K03171]
* TRAF2 (102384689): TNF receptor-associated factor 2 isoform X1 [K03173; EC 2.3.2.27]
* TRAF6 (102368234): TNF receptor-associated factor 6 isoform X1 [K03175; EC 2.3.2.27]
* NTRK1 (102381668): high affinity nerve growth factor receptor isoform X1 [K03176; EC 2.7.10.1]
* 102368266: LOW QUALITY PROTEIN: heat shock 70 kDa protein 1A-like [K03283]
* 102368981: heat shock 70 kDa protein II-like [K03283]
* HSPA8 (102387087): heat shock cognate 71 kDa protein isoform X2 [K03283]
* CACNA1A (102376033): voltage-dependent calcium channel P/Q type alpha-1A [K04344]
* PRKACA (102369602): cAMP-dependent protein kinase catalytic subunit alpha isoform X1 [K04345; EC 2.7.11.11]
* PRKACB (102373080): cAMP-dependent protein kinase catalytic subunit beta isoform X2 [K04345; EC 2.7.11.11]
* GNA12 (102377286): guanine nucleotide-binding protein subunit alpha-12 [K04346]
* GNG12 (102371926): guanine nucleotide-binding protein G(I)\/G(S)\/G(O) subunit gamma-12 [K04347]
* PPP3CC (102377124): serine/threonine-protein phosphatase 2B catalytic subunit gamma isoform isoform X1 [K04348; EC 3.1.3.16]
* PPP3CB (102382032): serine/threonine-protein phosphatase 2B catalytic subunit beta isoform isoform X1 [K04348; EC 3.1.3.16]
* PPP3CA (102386011): serine/threonine-protein phosphatase 2B catalytic subunit alpha isoform isoform X1 [K04348; EC 3.1.3.16]
* RASGRF1 (102384367): Ras-specific guanine nucleotide-releasing factor 1 [K04349]
* RASGRP1 (102379336): RAS guanyl-releasing protein 1 [K04350]
* RASA1 (102382477): Ras GTPase-activating protein 1 [K04352]
* RAP1A (102385556): Ras-related protein Rap-1A [K04353]
* BDNF (102381545): brain-derived neurotrophic factor [K04355]
* NTF3 (102378075): neurotrophin 3 [K04356]
* EGF (102388605): epidermal growth factor [K04357]
* FGF20 (102367831): fibroblast growth factor [K04358]
* FGF6 (102367960): fibroblast growth factor [K04358]
* FGF22 (102368255): fibroblast growth factor [K04358]
* FGF16 (102369492): fibroblast growth factor [K04358]
* FGF17 (102371387): fibroblast growth factor [K04358]
* FGF5 (102371490): fibroblast growth factor [K04358]
* FGF18 (102374611): fibroblast growth factor [K04358]
* FGF8 (102377921): fibroblast growth factor [K04358]
* FGF4 (102378092): fibroblast growth factor [K04358]
* FGF9 (102382611): fibroblast growth factor [K04358]
* FGF3 (102384145): fibroblast growth factor [K04358]
* FGF10 (102385765): fibroblast growth factor [K04358]
* PDGFA (102386051): platelet-derived growth factor subunit A [K04359]
* 102372380: BDNF/NT-3 growth factors receptor [K04360; EC 2.7.10.1]
* EGFR (102378285): epidermal growth factor receptor isoform X1 [K04361; EC 2.7.10.1]
* FGFR1 (102386174): fibroblast growth factor receptor 1 isoform X5 [K04362; EC 2.7.10.1]
* PDGFRA (102378120): platelet-derived growth factor receptor alpha [K04363; EC 2.7.10.1]
* GRB2 (102376596): growth factor receptor-bound protein 2 isoform X1 [K04364]
* BRAF (102380007): serine/threonine-protein kinase B-raf [K04365; EC 2.7.11.1]
* RAF1 (102374398): RAF proto-oncogene serine/threonine-protein kinase isoform X1 [K04366; EC 2.7.11.1]
* MAP2K1 (102373880): dual specificity mitogen-activated protein kinase kinase 1 [K04368; EC 2.7.12.2]
* MAP2K2 (102375508): dual specificity mitogen-activated protein kinase kinase 2 [K04369; EC 2.7.12.2]
* LAMTOR3 (102382066): ragulator complex protein LAMTOR3 [K04370]
* 102375250: glycogen synthase kinase-3 alpha-like [K04371; EC 2.7.11.24]
* MAPK1 (102376690): mitogen-activated protein kinase 1 [K04371; EC 2.7.11.24]
* MKNK1 (102378414): LOW QUALITY PROTEIN: MAP kinase-interacting serine/threonine-protein kinase 1 [K04372; EC 2.7.11.1]
* 102379044: MAP kinase-interacting serine/threonine-protein kinase 2 isoform X1 [K04372; EC 2.7.11.1]
* 102368134: ribosomal protein S6 kinase alpha-6 [K04373; EC 2.7.11.1]
* RPS6KA1 (102374386): ribosomal protein S6 kinase alpha-1 isoform X3 [K04373; EC 2.7.11.1]
* RPS6KA3 (102378267): ribosomal protein S6 kinase alpha-3 isoform X1 [K04373; EC 2.7.11.1]
* RPS6KA2 (102382254): ribosomal protein S6 kinase alpha-2 isoform X2 [K04373; EC 2.7.11.1]
* ATF4 (102369745): cyclic AMP-dependent transcription factor ATF-4 isoform X1 [K04374]
* ELK1 (112547857): ETS domain-containing protein Elk-1 isoform X1 [K04375]
* ELK4 (102376948): ETS domain-containing protein Elk-4 [K04376]
* MYC (102370393): myc proto-oncogene protein [K04377]
* SRF (102384072): serum response factor isoform X1 [K04378]
* FOS (102385076): proto-oncogene c-Fos [K04379]
* MAPT (102385004): microtubule-associated protein tau isoform X1 [K04380]
* STMN1 (102377551): stathmin [K04381]
* 102377912: interleukin 1 receptor type I [K04386]
* 102371879: LOW QUALITY PROTEIN: TGF-beta receptor type-2-like [K04388; EC 2.7.11.30]
* TGFBR2 (102380434): TGF-beta receptor type-2 [K04388; EC 2.7.11.30]
* FAS (102375471): tumor necrosis factor receptor superfamily member 6 [K04390]
* 102384525: ras-related C3 botulinum toxin substrate 1 isoform X2 [K04392]
* CDC42 (102385507): cell division control protein 42 homolog isoform X1 [K04393]
* GADD45G (102372381): growth arrest and DNA damage-inducible protein GADD45 gamma [K04402]
* GADD45A (102374172): growth arrest and DNA damage-inducible protein GADD45 alpha [K04402]
* GADD45B (102374205): growth arrest and DNA damage-inducible protein GADD45 beta [K04402]
* TAB1 (102378385): TGF-beta-activated kinase 1 and MAP3K7-binding protein 1 isoform X1 [K04403]
* TAB2 (102386987): TGF-beta-activated kinase 1 and MAP3K7-binding protein 2 [K04404]
* ECSIT (102379195): LOW QUALITY PROTEIN: evolutionarily conserved signaling intermediate in Toll pathway, mitochondrial [K04405]
* MAP4K3 (102377105): mitogen-activated protein kinase kinase kinase kinase 3 isoform X3 [K04406; EC 2.7.11.1]
* MAP4K4 (102376483): mitogen-activated protein kinase kinase kinase kinase 4 isoform X1 [K04407; EC 2.7.11.1]
* MAP4K1 (102379372): mitogen-activated protein kinase kinase kinase kinase 1 [K04408; EC 2.7.11.1]
* PAK1 (102367767): serine/threonine-protein kinase PAK 1 isoform X1 [K04409; EC 2.7.11.1]
* PAK2 (102385322): serine/threonine-protein kinase PAK 2 isoform X1 [K04410; EC 2.7.11.1]
* STK4 (102385000): serine/threonine-protein kinase 4 [K04411]
* 102371773: serine/threonine-protein kinase 3 [K04412]
* MAP3K8 (102387437): mitogen-activated protein kinase kinase kinase 8 [K04415; EC 2.7.11.25]
* MAP3K1 (102376941): mitogen-activated protein kinase kinase kinase 1 isoform X1 [K04416; EC 2.7.11.25]
* MAP3K9 (102382735): LOW QUALITY PROTEIN: mitogen-activated protein kinase kinase kinase 9 [K04417; EC 2.7.11.25]
* MAP3K11 (102371337): mitogen-activated protein kinase kinase kinase 11 [K04419; EC 2.7.11.25]
* 102379289: mitogen-activated protein kinase kinase kinase 2 isoform X4 [K04420; EC 2.7.11.25]
* 102381161: serine/threonine-protein kinase ste20-like isoform X1 [K04420; EC 2.7.11.25]
* 102368863: mitogen-activated protein kinase kinase kinase 3-like isoform X1 [K04421; EC 2.7.11.25]
* MAP3K3 (102374958): mitogen-activated protein kinase kinase kinase 3 isoform X1 [K04421; EC 2.7.11.25]
* MAP3K13 (102381053): mitogen-activated protein kinase kinase kinase 13 [K04422; EC 2.7.11.25]
* MAP3K12 (102376392): LOW QUALITY PROTEIN: mitogen-activated protein kinase kinase kinase 12 [K04423; EC 2.7.11.25]
* MAP3K20 (102375647): mitogen-activated protein kinase kinase kinase 20 isoform X3 [K04424; EC 2.7.11.25]
* MAP3K6 (102379177): mitogen-activated protein kinase kinase kinase 6 isoform X1 [K04425; EC 2.7.11.25]
* MAP3K5 (102375722): LOW QUALITY PROTEIN: mitogen-activated protein kinase kinase kinase 5 [K04426; EC 2.7.11.25]
* MAP3K7 (102386999): mitogen-activated protein kinase kinase kinase 7 isoform X2 [K04427; EC 2.7.11.25]
* MAP3K4 (102382136): mitogen-activated protein kinase kinase kinase 4 isoform X1 [K04428; EC 2.7.11.25]
* TAOK2 (102380303): serine/threonine-protein kinase TAO2 [K04429; EC 2.7.11.1]
* TAOK3 (102381315): serine/threonine-protein kinase TAO3 isoform X2 [K04429; EC 2.7.11.1]
* TAOK1 (102387716): serine/threonine-protein kinase TAO1 isoform X1 [K04429; EC 2.7.11.1]
* MAP2K4 (102379245): dual specificity mitogen-activated protein kinase kinase 4 [K04430; EC 2.7.12.2]
* MAP2K7 (102372350): dual specificity mitogen-activated protein kinase kinase 7 isoform X1 [K04431; EC 2.7.12.2]
* MAP2K3 (102383945): dual specificity mitogen-activated protein kinase kinase 3 isoform X1 [K04432; EC 2.7.12.2]
* MAP2K6 (102373782): dual specificity mitogen-activated protein kinase kinase 6 isoform X1 [K04433; EC 2.7.12.2]
* MAPK8IP1 (102376704): C-Jun-amino-terminal kinase-interacting protein 1 isoform X1 [K04434]
* MAPK8IP2 (102371850): C-Jun-amino-terminal kinase-interacting protein 2 [K04435]
* MAPK8IP3 (102378822): mitogen-activated protein kinase 8 interacting protein 3 [K04436]
* FLNA (102370975): filamin-A isoform X1 [K04437]
* CRKL (102371723): C-crk adapter molecule crk [K04438]
* CRK (102377791): C-crk adapter molecule crk [K04438]
* ARRB2 (102379216): beta-arrestin-2 isoform X1 [K04439]
* 102385555: beta-arrestin-1 isoform X3 [K04439]
* 102374542: mitogen-activated protein kinase 10 isoform X6 [K04440; EC 2.7.11.24]
* MAPK9 (102376040): mitogen-activated protein kinase 9 isoform X2 [K04440; EC 2.7.11.24]
* MAPK8 (102376154): mitogen-activated protein kinase 8 isoform X1 [K04440; EC 2.7.11.24]
* MAPK12 (102374196): mitogen-activated protein kinase 12 isoform X1 [K04441; EC 2.7.11.24]
* MAPK11 (102375835): mitogen-activated protein kinase 11 [K04441; EC 2.7.11.24]
* MAPK13 (102375954): mitogen-activated protein kinase 13 isoform X1 [K04441; EC 2.7.11.24]
* MAPK14 (102376541): mitogen-activated protein kinase 14 isoform X1 [K04441; EC 2.7.11.24]
* MAPKAPK5 (102373021): MAP kinase-activated protein kinase 5 isoform X1 [K04442; EC 2.7.11.1]
* MAPKAPK2 (102383452): MAP kinase-activated protein kinase 2 [K04443; EC 2.7.11.1]
* MAPKAPK3 (102380990): MAP kinase-activated protein kinase 3 isoform X1 [K04444; EC 2.7.11.1]
* RPS6KA5 (102381351): ribosomal protein S6 kinase alpha-5 isoform X1 [K04445; EC 2.7.11.1]
* NFATC1 (102386486): nuclear factor of activated T-cells, cytoplasmic 1 [K04446]
* JUN (102374896): transcription factor AP-1 [K04448]
* ATF2 (102387336): cyclic AMP-dependent transcription factor ATF-2 isoform X1 [K04450]
* TP53 (102376594): cellular tumor antigen p53 isoform X2 [K04451]
* DDIT3 (102384643): DNA damage-inducible transcript 3 protein [K04452]
* MAX (102385382): protein max isoform X1 [K04453]
* MEF2C (102379600): myocyte-specific enhancer factor 2C isoform X1 [K04454]
* HSPB1 (102380680): heat shock protein beta-1 [K04455]
* AKT1 (102372104): RAC-alpha serine/threonine-protein kinase isoform X1 [K04456; EC 2.7.11.1]
* AKT2 (102388207): RAC-beta serine/threonine-protein kinase [K04456; EC 2.7.11.1]
* AKT3 (102388514): RAC-gamma serine/threonine-protein kinase isoform X2 [K04456; EC 2.7.11.1]
* PPM1A (102367870): protein phosphatase 1A isoform X1 [K04457; EC 3.1.3.16]
* PTPRR (102379207): receptor-type tyrosine-protein phosphatase R [K04458; EC 3.1.3.48]
* DUSP4 (102369916): dual specificity protein phosphatase 4 [K04459; EC 3.1.3.16, 3.1.3.48]
* DUSP5 (102376200): dual specificity protein phosphatase 5 [K04459; EC 3.1.3.16, 3.1.3.48]
* DUSP7 (102378875): dual specificity protein phosphatase 7 [K04459; EC 3.1.3.16, 3.1.3.48]
* DUSP8 (102387269): dual specificity protein phosphatase 8 isoform X1 [K04459; EC 3.1.3.16, 3.1.3.48]
* DUSP16 (102388707): dual specificity protein phosphatase 16 [K04459; EC 3.1.3.16, 3.1.3.48]
* 102374839: serine/threonine-protein phosphatase 5-like [K04460; EC 3.1.3.16]
* PPM1B (102370584): protein phosphatase 1B isoform X1 [K04461; EC 3.1.3.16]
* MECOM (102388244): MDS1 and EVI1 complex locus protein isoform X5 [K04462; EC 2.1.1.367]
* MAP2K5 (102380357): dual specificity mitogen-activated protein kinase kinase 5 isoform X1 [K04463; EC 2.7.12.2]
* MAPK7 (102386241): LOW QUALITY PROTEIN: mitogen-activated protein kinase 7 [K04464; EC 2.7.11.24]
* NR4A1 (102386947): nuclear receptor subfamily 4 group A member 1 [K04465]
* MAP3K14 (102388858): mitogen-activated protein kinase kinase kinase 14 [K04466; EC 2.7.11.25]
* CHUK (102374729): inhibitor of nuclear factor kappa-B kinase subunit alpha [K04467; EC 2.7.11.10]
* NLK (102376659): LOW QUALITY PROTEIN: serine/threonine-protein kinase NLK [K04468; EC 2.7.11.24]
* NFKB2 (102373855): nuclear factor NF-kappa-B p100 subunit [K04469]
* 102369595: LOW QUALITY PROTEIN: interleukin-1 beta [K04519]
* 112547978: interleukin-1 beta-like [K04519]
* INS (102378642): insulin [K04526]
* INSR (102378715): insulin receptor isoform X1 [K04527; EC 2.7.10.1]
* TGFBR1 (102370778): TGF-beta receptor type-1 [K04674; EC 2.7.11.30]
* IL1RAP (102387107): interleukin 1 receptor accessory protein [K04723]
* MYD88 (102372553): myeloid differentiation primary response protein MyD88 [K04729]
* IRAK1 (102374837): interleukin-1 receptor-associated kinase 1 isoform X1 [K04730; EC 2.7.11.1]
* IRAK4 (102375747): interleukin-1 receptor-associated kinase 4 isoform X1 [K04733; EC 2.7.11.1]
* RELA (102377458): transcription factor p65 [K04735]
* CACNA1B (102374664): voltage-dependent calcium channel N type alpha-1B [K04849]
* CACNA1C (102377475): voltage-dependent calcium channel L type alpha-1C [K04850]
* CACNA1D (102373960): voltage-dependent L-type calcium channel subunit alpha-1D [K04851]
* CACNA1E (102369133): voltage-dependent calcium channel R type alpha-1E [K04852]
* CACNA1F (102368804): voltage-dependent calcium channel L type alpha-1F [K04853]
* 102382057: voltage-dependent calcium channel T type alpha-1G [K04854]
* CACNA1H (102370146): voltage-dependent calcium channel T type alpha-1H [K04855]
* CACNA1I (102378148): voltage-dependent calcium channel T type alpha-1I [K04856]
* CACNA1S (102377229): voltage-dependent calcium channel L type alpha-1S [K04857]
* CACNA2D1 (102386090): voltage-dependent calcium channel alpha-2/delta-1 [K04858]
* CACNA2D2 (102380559): voltage-dependent calcium channel alpha-2/delta-2 [K04859]
* CACNA2D3 (102373454): voltage-dependent calcium channel alpha-2/delta-3 [K04860]
* CACNA2D4 (102382465): voltage-dependent calcium channel alpha-2/delta-4 [K04861]
* CACNB1 (102373138): voltage-dependent calcium channel beta-1 [K04862]
* CACNB2 (102375556): voltage-dependent calcium channel beta-2 [K04863]
* CACNB3 (102372095): voltage-dependent calcium channel beta-3 [K04864]
* CACNB4 (102368360): voltage-dependent calcium channel beta-4 [K04865]
* CACNG1 (102378266): voltage-dependent calcium channel gamma-1 [K04866]
* CACNG2 (102370477): voltage-dependent calcium channel gamma-2 [K04867]
* CACNG3 (102369141): voltage-dependent calcium channel gamma-3 [K04868]
* CACNG4 (102386400): voltage-dependent calcium channel gamma-4 [K04869]
* CACNG5 (102378023): voltage-dependent calcium channel gamma-5 [K04870]
* CACNG6 (102383322): voltage-dependent calcium channel gamma-6 [K04871]
* CACNG7 (102383578): voltage-dependent calcium channel gamma-7 [K04872]
* CACNG8 (102371608): voltage-dependent calcium channel gamma-8 [K04873]
* ERBB2 (102369818): receptor tyrosine-protein kinase erbB-2 isoform X1 [K05083; EC 2.7.10.1]
* ERBB3 (102376821): receptor tyrosine-protein kinase erbB-3 [K05084; EC 2.7.10.1]
* ERBB4 (102387680): receptor tyrosine-protein kinase erbB-4 [K05085; EC 2.7.10.1]
* IGF1R (102387852): insulin-like growth factor 1 receptor isoform X1 [K05087; EC 2.7.10.1]
* PDGFRB (102372962): platelet-derived growth factor receptor beta [K05089; EC 2.7.10.1]
* CSF1R (102373216): macrophage colony-stimulating factor 1 receptor isoform X1 [K05090; EC 2.7.10.1]
* KIT (102378355): mast/stem cell growth factor receptor Kit isoform X2 [K05091; EC 2.7.10.1]
* FLT3 (102372238): receptor-type tyrosine-protein kinase FLT3 [K05092; EC 2.7.10.1]
* FGFR2 (102382394): fibroblast growth factor receptor 2 isoform X1 [K05093; EC 2.7.10.1]
* FGFR3 (102371740): fibroblast growth factor receptor 3 isoform X1 [K05094; EC 2.7.10.1]
* FGFR4 (102368985): fibroblast growth factor receptor 4 isoform X1 [K05095; EC 2.7.10.1]
* 102368462: vascular endothelial growth factor receptor kdr-like [K05096; EC 2.7.10.1]
* FLT1 (102372479): vascular endothelial growth factor receptor 1 [K05096; EC 2.7.10.1]
* FLT4 (102373975): vascular endothelial growth factor receptor 3 isoform X1 [K05097; EC 2.7.10.1]
* KDR (102384502): vascular endothelial growth factor receptor 2 isoform X1 [K05098; EC 2.7.10.1]
* MET (102387009): hepatocyte growth factor receptor isoform X1 [K05099; EC 2.7.10.1]
* EPHA2 (102369904): ephrin type-A receptor 2 [K05103; EC 2.7.10.1]
* TEK (102376701): angiopoietin-1 receptor isoform X1 [K05121; EC 2.7.10.1]
* RET (102371199): proto-oncogene tyrosine-protein kinase receptor Ret [K05126; EC 2.7.10.1]
* VEGFA (102372950): vascular endothelial growth factor A [K05448]
* VEGFC (102379047): vascular endothelial growth factor C/D [K05449]
* PDGFC (102378690): platelet derived growth factor C/D [K05450]
* PDGFD (102380973): platelet derived growth factor C/D [K05450]
* GDNF (102379052): glial cell derived neurotrophic factor [K05452]
* CSF1 (102376334): macrophage colony-stimulating factor 1 [K05453]
* FLT3LG (102375326): fms-related tyrosine kinase 3 ligand [K05454]
* IGF1 (102372626): insulin-like growth factor I [K05459]
* HGF (102385607): hepatocyte growth factor [K05460]
* KITLG (102375492): KIT ligand [K05461]
* EFNA3 (102367892): ephrin-A [K05462]
* EFNA4 (102368385): ephrin-A [K05462]
* EFNA5 (102371995): ephrin-A [K05462]
* EFNA2 (102378024): ephrin-A [K05462]
* EFNA1 (102388788): ephrin-A [K05462]
* ANGPT1 (102386919): angiopoietin 1 [K05465]
* 102374510: angiopoietin 2 [K05466]
* ANGPT2 (102374567): angiopoietin 2 [K05466]
* ANGPT4 (102383067): angiopoietin 4 [K05467]
* CDC25B (102369674): M-phase inducer phosphatase 2 isoform X1 [K05866; EC 3.1.3.48]
* PPP3R1 (102377091): calcineurin subunit B type 1 [K06268]
* IKBKB (102377560): inhibitor of nuclear factor kappa-B kinase subunit beta [K07209; EC 2.7.11.10]
* IKBKG (102374662): NF-kappa-B essential modulator [K07210]
* KRAS (102373235): GTPase KRas [K07827]
* 112547860: GTPase HRas-like [K07827]
* NRAS (102382019): GTPase NRas [K07828]
* RRAS2 (102371276): ras-related protein R-Ras2 isoform X1 [K07830]
* RRAS (102381265): ras-related protein R-Ras isoform X2 [K07830]
* MRAS (102376534): ras-related protein M-Ras isoform X1 [K07831]
* RAP1B (102382819): ras-related protein Rap-1b isoform X1 [K07836]
* RAC2 (102388854): Ras-related C3 botulinum toxin substrate 2 [K07860]
* RAC3 (102384004): Ras-related C3 botulinum toxin substrate 3 [K07861]
* RAPGEF2 (102382228): Rap guanine nucleotide exchange factor 2 [K08018]
* NF1 (102387562): neurofibromin 1 [K08052]
* RASA2 (102381154): Ras GTPase-activating protein 2 [K08053]
* TGFA (102379226): transforming growth factor, alpha [K08774]
* RELB (102378000): transcription factor RelB [K09253]
* AREG (102379659): amphiregulin [K09782]
* EREG (102379901): epiregulin [K09784]
* RASGRF2 (102387043): Ras-specific guanine nucleotide-releasing factor 2 [K12326]
* RASGRP2 (102372838): RAS guanyl-releasing protein 2 [K12361]
* RASGRP3 (102382991): RAS guanyl-releasing protein 3 [K12362]
* RASGRP4 (102380115): RAS guanyl-releasing protein 4 [K12363]
* TGFB1 (102369002): transforming growth factor beta-1 [K13375]
* TGFB2 (102382227): transforming growth factor beta-2 [K13376]
* TGFB3 (102384560): transforming growth factor beta-3 [K13377]
* IGF2 (102378893): insulin-like growth factor 2 [K13769]
* PLA2G4A (102368866): cytosolic phospholipase A2 isoform X1 [K16342; EC 3.1.1.4]
* 102377714: cytosolic phospholipase A2 beta-like [K16342; EC 3.1.1.4]
* 102383974: cytosolic phospholipase A2 epsilon-like [K16342; EC 3.1.1.4]
* 102384716: cytosolic phospholipase A2 zeta [K16342; EC 3.1.1.4]
* 102384971: cytosolic phospholipase A2 zeta-like [K16342; EC 3.1.1.4]
* 102385224: cytosolic phospholipase A2 delta-like [K16342; EC 3.1.1.4]
* 102385462: cytosolic phospholipase A2 epsilon-like [K16342; EC 3.1.1.4]
* PLA2G4C (102385470): cytosolic phospholipase A2 gamma [K16342; EC 3.1.1.4]
* 102385707: cytosolic phospholipase A2 epsilon-like [K16342; EC 3.1.1.4]
* 102385959: cytosolic phospholipase A2 epsilon-like [K16342; EC 3.1.1.4]
* 102386211: cytosolic phospholipase A2 epsilon-like [K16342; EC 3.1.1.4]
* 102386454: cytosolic phospholipase A2 epsilon [K16342; EC 3.1.1.4]
* 102387013: cytosolic phospholipase A2 delta-like isoform X1 [K16342; EC 3.1.1.4]
* 112548143: cytosolic phospholipase A2 gamma-like [K16342; EC 3.1.1.4]
* 102371867: coiled-coil domain-containing protein 88B [K16510; EC 2.7.11.1]
* PGF (102386060): placenta growth factor [K16859]
* NFATC3 (102375265): nuclear factor of activated T-cells, cytoplasmic 3 [K17333]
* PDGFB (102371668): platelet-derived growth factor subunit B [K17386]
* MAP3K21 (102380826): mitogen-activated protein kinase kinase kinase 21 isoform X1 [K17534; EC 2.7.11.25]
* DUSP3 (102378204): dual specificity protein phosphatase 3 isoform X2 [K17614; EC 3.1.3.16, 3.1.3.48]
* PTPN5 (102384432): tyrosine-protein phosphatase non-receptor type 5 [K18018; EC 3.1.3.48]
* PTPN7 (102387954): tyrosine-protein phosphatase non-receptor type 7 isoform X1 [K18019; EC 3.1.3.48]
* FGF1 (102367772): fibroblast growth factor 1 [K18496]
* FGF2 (102385563): fibroblast growth factor 2 [K18497]
* 102368798: dual specificity protein phosphatase 9 [K18498; EC 3.1.3.16, 3.1.3.48]
* PRKCB (102368878): protein kinase C beta type [K19662; EC 2.7.11.13]
* PRKCG (102371860): protein kinase C gamma type [K19663; EC 2.7.11.13]
* DUSP10 (102379053): dual specificity protein phosphatase 10 [K20216; EC 3.1.3.16, 3.1.3.48]
* DUSP1 (102375445): dual specificity protein phosphatase 1 [K21278; EC 3.1.3.16, 3.1.3.48]
* DUSP6 (102372926): dual specificity protein phosphatase 6 [K21946; EC 3.1.3.16, 3.1.3.48]
* FGF23 (102370401): fibroblast growth factor 23 [K22428]
* FGF21 (102386963): fibroblast growth factor 21 [K22429]
* FGF19 (102378328): fibroblast growth factor 19 [K22603]
* NRTN (102376591): neurturin [K25414]
* PSPN (106722183): persephin [K25416]

The pathway described above: MAPK signaling pathway - Alligator sinensis (Chinese alligator)
KEGG pathway asn04010
Class: Environmental Information Processing > Signal transduction
